Oxidative phosphorylation in Idiomarina aquatica

Class: Energy metabolism. Proteins placed by automatic annotation (unreviewed entries).

Member: cytochrome-c oxidase (EC 7.1.1.9). Genes: DEU29_11830 (A0A4R6NZP0), DEU29_101261 (A0A4R6PRG5)
  4 Fe(II)-[cytochrome c] + O2 + 8 H(+)(in) = 4 Fe(III)-[cytochrome c] + 2 H2O + 4 H(+)(out) [RHEA:11436]
Other members. Genes: DEU29_101264 (A0A4R6PRY1)
